A KEGG organism pathway
Organism: Actinomyces gaoshouyii (Prokaryotes > Bacteria > Actinomycetota > Actinomyces)
Projected from a reference pathway through KEGG orthologs, so not all of it need apply to this organism.

Reactions:
UDP-glucose <=> UDP-glucuronate. UDP-glucose + H2O + 2 NAD+ <=> UDP-glucuronate + 2 NADH + 2 H+ (R00286, EC 1.1.1.22). Catalysed by UDPglucose 6-dehydrogenase: B6G06_02510.
D-Xylulose <=> D-Xylulose 5-phosphate. ATP + D-Xylulose <=> ADP + D-Xylulose 5-phosphate (R01639, EC 2.7.1.17). Catalysed by xylulokinase: B6G06_01815.
D-Glucose 1-phosphate => UDP-glucose. UTP + D-Glucose 1-phosphate <=> Diphosphate + UDP-glucose (R00289, EC 2.7.7.9). Catalysed by UTP--glucose-1-phosphate uridylyltransferase: B6G06_04780.
3-Dehydro-L-gulonate 6-phosphate => L-Xylulose 5-phosphate. 3-Dehydro-L-gulonate 6-phosphate + H+ <=> L-Xylulose 5-phosphate + CO2 (R07125, EC 4.1.1.85). Catalysed by 3-dehydro-L-gulonate-6-phosphate decarboxylase: B6G06_01790.
D-Ribulose 5-phosphate <=> D-Xylulose 5-phosphate (R01529, EC 5.1.3.1). Catalysed by ribulose-phosphate 3-epimerase: B6G06_04385.
L-Ribulose 5-phosphate <=> L-Xylulose 5-phosphate (R03244, EC 5.1.3.22). Catalysed by L-ribulose-5-phosphate 3-epimerase: B6G06_01795.
L-Ribulose 5-phosphate <=> D-Xylulose 5-phosphate (R05850, EC 5.1.3.4). Catalysed by L-ribulose-5-phosphate 4-epimerase: B6G06_01810.

Name of this pathway: Pentose and glucuronate interconversions - Actinomyces gaoshouyii
KEGG pathway actp00040
Class: Metabolism > Carbohydrate metabolism
